Thiamine Pyrophosphate Biosynthesis (SMP0471354, PW491912)

Organism: Burkholderia cepacia GG4
Category: Metabolite Pathway / Metabolic
Propagated by homology from SMP0002042

Summary
The biosynthesis of thiamin begins with a PRPP being degraded by reacting with a water molecule and an L-glutamine through a amidophosphoribosyl transferase resulting in the release of an L-glutamate, a diphosphate and a 5-phospho-beta-d-ribosylamine(PRA). The latter compound, PRA, is further degrade through a phosphoribosylamine glycine ligase by reacting with a glycine and an ATP. This reaction results in the release of a hydrogen ion, an ADP, a phosphate and a N1-(5-phospho-beta-d-ribosyl)glycinamide(GAR). GAR can be metabolized by two different phosphoribosylglycinamide formyltransferase. GAR reacts with a N10-formyl tetrahydrofolate, in this case 10-formyl-tetrahydrofolate mono-L-glutamate, through a phosphoribosylglycinamide formyltransferase 1 resulting in the release of a hydroge ion, a tetrahydrofolate and a N2-formyl-N1-(5-phospho-Beta-D-ribosyl)glycinamide(FGAR). On the other hand, GAR can react with a formate and an ATP molecule through a phosphoribosylglycinamide formyltransferase 2 resulting in a release of a ADP, a phosphate, a hydrogen ion and a FGAR. The FGAR compound gets degraded by interacting with a water molecule, an L-glutamine and an ATP molecule thorugh a phosphoribosylformylglycinamide synthase resulting in the release of a L-glutamate, a phosphate, an ADP molecule, a hydrogen ion and a 2-(formamido)-N1-(5-phopho-Beta-D-ribosyl)acetamidine (FGAM). This compound is further degraded by reacting with an ATP molecule through a phosphoribosylformylglycinamide cyclo-ligase resulting in the release of a phosphate, an ADP, a hydrogen ion and a 5-amino-1-(5-phospho-beta-d-ribosyl)imidazole (AIR). The AIR molecule is degraded by reacting with a S-adenosyl-L-methionine through a HMP-P synthase resulting in the release of 3 hydrogen ions, a carbon monoxide, a formate molecule, L-methionine, 5'-deoxyadenosine and 4- amino-2-methyl-5-phophomethylpyrimidine (HMP-P). This resulting compound is phosphorylated thorugh a ATP driven phosphohydroxymethylpyrimidine kinase resulting in the release of an ADP and 4-amino-2-methyl-5-diphosphomethylpyrimidine (HMP-PP). The resulting compound interacts with a thiazole tautomer and 2 hydrogen ion through a Thiamine phosphate synthase resulting in the release of a pyrophosphate, a carbon dioxide molecule and Thiamin phosphate. This compound is phosphorylated through an ATP driven thiamin monophosphate kinase resulting in a release of an ADP and a thiamin diphosphate.

Proteins
Glutamine--fructose-6-phosphate aminotransferase [isomerizing]; Formate-dependent phosphoribosylglycinamide formyltransferase; Phosphoribosylglycinamide formyltransferase; Phosphoenolpyruvate carboxylase; Phosphoribosylformylglycinamidine cyclo-ligase; Transporter; Thiamine-phosphate pyrophosphorylase; Thiamine-monophosphate kinase; Kinase

Genes in the diagram
glmS, purT, purN, ppc, purM, GEM_5630, GEM_3109, thiL

Compounds and other labels in the diagram
10-formyl-tetrahydrofolate mono-L-glutamate; 2-((2R,5Z)-2-Carboxy-4-methylthiazol-5(2H)-ylidene)ethyl phosphate; 2-(Formamido)-N1-(5-phospho-D-ribosyl)acetamidine; 4-amino-2-methyl-5-diphosphomethylpyrimidine; 4-amino-2-methyl-5-phosphomethylpyrimidine; 5'-Deoxyadenosine; 5'-Phosphoribosyl-N-formylglycinamide; 5-Aminoimidazole ribonucleotide; 5-Phosphoribosylamine; Adenosine diphosphate; Adenosine triphosphate; Carbon dioxide; Carbon monoxide; D-Glutamine; Formic acid; Glycine; Hydrogen Ion; L-Glutamic acid; L-Glutamine; L-Methionine; Magnesium; N1-(5-phospho-β-D-ribosyl)glycinamide; NADH; NADPH; Phosphate; Phosphoribosyl pyrophosphate; Potassium; Protein; Pyrophosphate; S-Adenosylmethionine; tetrahydropteroyl mono-L-glutamate; Thiamine monophosphate; Thiamine pyrophosphate; Water